Protein biosynthesis > ribosome biogenesis > rRNA biosynthesis > post-transcriptional rRNA modification > methylation > rRNA adenosine dimethylase (PFC)
Spirodela polyrhiza, MapMan bin assignment (PLAZA 5.0)

Identifier: 17.1.1.2.1.3
Parent bin: Protein biosynthesis > ribosome biogenesis > rRNA biosynthesis > post-transcriptional rRNA modification > methylation

Genes assigned to this bin (1):
- Spipo1G0097100
